Organism: Cryptococcus wingfieldii CBS 7118. Proteins placed by automatic annotation (unreviewed entries).

Other members. Genes: L198_07101 (A0A1E3IEV9), L198_06459 (A0A1E3IKL2), L198_06551 (A0A1E3IL33), L198_06628 (A0A1E3ILK2), L198_05470 (A0A1E3IVQ6), L198_05458 (A0A1E3IW61), L198_05645 (A0A1E3IWC0), L198_04855 (A0A1E3J1G5), L198_04400 (A0A1E3J4K6), L198_03794 (A0A1E3JCE0), L198_00754 (A0A1E3K2A5), L198_01684 (A0A1E3K2M0), L198_00617 (A0A1E3K6V9)

Pathway: protein ubiquitination (protein modification) in Cryptococcus wingfieldii CBS 7118.
